Pathway: Aldosterone-regulated sodium reabsorption - Antechinus flavipes (yellow-footed antechinus)
KEGG pathway afz04960
Organism: Antechinus flavipes (yellow-footed antechinus) (Eukaryotes > Animals > Mammals > other Metatheria)
Genes are placed on KEGG's reference pathway by orthology. The organism may not use every step.
Class: Organismal Systems > Excretory system

## Interactions and regulation (reference wiring, genes placed by orthology)
- Cortisol activates NR3C2.
- NR3C2 induces expression of SCNN1A/SCNN1B/SCNN1G, SGK1, KRAS group (KRAS, 127537819 [KRAS], 127537860 [KRAS], 127538037 [KRAS], 127538119 [KRAS], 127538128 [KRAS], 127538787 [KRAS], 127538953 [KRAS], 127539191 [KRAS], 127539349 [KRAS], 127539435 [KRAS], 127539441 [KRAS], 127541495 [KRAS], 127564364 [KRAS], 127564665 [KRAS], 127564858 [KRAS], 127564890 [KRAS], 127564892 [KRAS]) and ATP1A1 group (ATP1A1, ATP1B4, ATP1B3, ATP1B2, ATP1B1, FXYD2, 127559705 [ATP1A]).
- SGK1 activates KCNJ1.
- SGK1 inhibits NEDD4L by phosphorylation.
- NEDD4L ubiquitinates SCNN1A/SCNN1B/SCNN1G.
- KRAS group indirectly activates PIK3R2 group (PIK3R2, PIK3R1, PIK3R3, PIK3CA, PIK3CB, PIK3CD).
- PIK3R2 group activates Phosphatidylinositol-3,4,5-trisphosphate.
- Phosphatidylinositol-3,4,5-trisphosphate activates PDPK1/127563028 [PDPK1].
- PDPK1/127563028 [PDPK1] activates SGK1 by phosphorylation.
- Aldosterone activates NR3C2.
- SFN binds NEDD4L.
- INS activates INSR.
- INSR activates IRS1.
- IRS1 activates PIK3R2 group.
- IGF1 activates INSR.

## Genes
- HSD11B2 (127547902): corticosteroid 11-beta-dehydrogenase isozyme 2 [K00071; EC 1.1.1.-]
- PIK3CA (127552891): phosphatidylinositol 4,5-bisphosphate 3-kinase catalytic subunit alpha isoform isoform X1 [K00922; EC 2.7.1.153]
- PIK3CB (127554245): phosphatidylinositol 4,5-bisphosphate 3-kinase catalytic subunit beta isoform [K00922; EC 2.7.1.153]
- PIK3CD (127555896): phosphatidylinositol 4,5-bisphosphate 3-kinase catalytic subunit delta isoform [K00922; EC 2.7.1.153]
- FXYD2 (127555037): sodium/potassium-transporting ATPase subunit gamma (FXYD domain-containing ion transport regulator 2) [K01538]
- ATP1A1 (127559247): sodium/potassium-transporting ATPase subunit alpha-1 [K01539; EC 7.2.2.13]
- 127559705: sodium/potassium-transporting ATPase subunit alpha-2 [K01539; EC 7.2.2.13]
- ATP1B4 (127542493): protein ATP1B4 isoform X1 [K01540]
- ATP1B3 (127552997): sodium\/potassium-transporting ATPase subunit beta-3 [K01540]
- ATP1B2 (127560871): sodium\/potassium-transporting ATPase subunit beta-2 [K01540]
- ATP1B1 (127562932): sodium\/potassium-transporting ATPase subunit beta-1 isoform X1 [K01540]
- PIK3R2 (127545225): phosphatidylinositol 3-kinase regulatory subunit beta [K02649]
- PIK3R1 (127558297): phosphatidylinositol 3-kinase regulatory subunit alpha isoform X1 [K02649]
- PIK3R3 (127563398): phosphatidylinositol 3-kinase regulatory subunit gamma isoform X1 [K02649]
- PRKCA (127560569): protein kinase C alpha type [K02677; EC 2.7.11.13]
- MAPK1 (127545795): mitogen-activated protein kinase 1 isoform X1 [K04371; EC 2.7.11.24]
- MAPK3 (127556083): mitogen-activated protein kinase 3 [K04371; EC 2.7.11.24]
- INS (127540738): insulin [K04526]
- INSR (127545340): insulin receptor isoform X1 [K04527; EC 2.7.10.1]
- SCNN1A (127539278): amiloride-sensitive sodium channel subunit alpha [K04824]
- SCNN1B (127540198): amiloride-sensitive sodium channel subunit beta [K04825]
- SCNN1G (127540207): amiloride-sensitive sodium channel subunit gamma [K04827]
- KCNJ1 (127554814): potassium inwardly-rectifying channel subfamily J member 1 [K04995]
- IGF1 (127537871): insulin-like growth factor I isoform X1 [K05459]
- PDPK1 (127542756): 3-phosphoinositide-dependent protein kinase 1 isoform X1 [K06276; EC 2.7.11.1]
- 127563028: LOW QUALITY PROTEIN: 3-phosphoinositide-dependent protein kinase 1-like [K06276; EC 2.7.11.1]
- SFN (127555643): 14-3-3 protein sigma [K06644]
- 127537819: GTPase NRas-like [K07827]
- 127537860: GTPase NRas-like [K07827]
- 127538037: ras-like protein [K07827]
- 127538119: ras-like protein [K07827]
- 127538128: LOW QUALITY PROTEIN: ras-like protein [K07827]
- 127538787: ras-like protein [K07827]
- 127538953: ras-like protein [K07827]
- 127539191: ras-like protein [K07827]
- 127539349: GTPase NRas-like [K07827]
- 127539435: ras-like protein [K07827]
- 127539441: ras protein let-60-like [K07827]
- 127541495: ras-like protein [K07827]
- 127564364: ras-like protein [K07827]
- 127564665: ras-like protein [K07827]
- KRAS (127564806): GTPase KRas isoform X1 [K07827]
- 127564858: GTPase KRas-like [K07827]
- 127564890: ras-like protein [K07827]
- 127564892: GTPase NRas-like [K07827]
- NR3C2 (127540726): mineralocorticoid receptor isoform X1 [K08555]
- SGK1 (127562233): serine/threonine-protein kinase Sgk1 isoform X1 [K13302; EC 2.7.11.1]
- NEDD4L (127543470): E3 ubiquitin-protein ligase NEDD4-like isoform X1 [K13305; EC 2.3.2.26]
- NHERF2 (127543423): sodium/hydrogen exchange regulatory cofactor NHE-RF2 [K13358]
- IRS1 (127553038): insulin receptor substrate 1 [K16172]
- PRKCB (127541963): protein kinase C beta type isoform X1 [K19662; EC 2.7.11.13]
- PRKCG (127556522): protein kinase C gamma type [K19663; EC 2.7.11.13]
